L-serine biosynthesis in Mucisphaera calidilacus

Class: Amino-acid biosynthesis. Proteins placed by automatic annotation (unreviewed entries).

Sub-pathway: L-serine from 3-phospho-D-glycerate
Step 1 of 3: phosphoglycerate dehydrogenase (EC 1.1.1.95); 2-oxoglutarate reductase (EC 1.1.1.399). Genes: serA_2 (Pan265_10030, A0A518BW50)
  (2R)-3-phosphoglycerate + NAD(+) = 3-phosphooxypyruvate + NADH + H(+) [RHEA:12641]
  (R)-2-hydroxyglutarate + NAD(+) = 2-oxoglutarate + NADH + H(+) [RHEA:49612]
Step 3 of 3: phosphoserine phosphatase (EC 3.1.3.3). Genes: serB (Pan265_00460, A0A518BTC5)
  O-phospho-D-serine + H2O = D-serine + phosphate [RHEA:24873]
  O-phospho-L-serine + H2O = L-serine + phosphate [RHEA:21208]
